Protoporphyrin-IX biosynthesis in Bowdeniella nasicola

Class: Porphyrin-containing compound metabolism. Proteins placed by automatic annotation (unreviewed entries).

Sub-pathway: 5-aminolevulinate from L-glutamyl-tRNA(Glu)
Step 1 of 2: glutamyl-tRNA reductase (EC 1.2.1.70). Genes: hemA (SAMN02910418_01709, A0A1H4BM19), hemA (BSZ39_03585, A0A1Q5Q4C6)
  (S)-4-amino-5-oxopentanoate + tRNA(Glu) + NADP(+) = L-glutamyl-tRNA(Glu) + NADPH + H(+) [RHEA:12344]
Step 2 of 2: glutamate-1-semialdehyde 2,1-aminomutase (EC 5.4.3.8). Genes: hemL (SAMN02910418_01714, A0A1H4BMJ5), hemL (BSZ39_03560, A0A1Q5Q3Z8)
  (S)-4-amino-5-oxopentanoate = 5-aminolevulinate [RHEA:14265]

Sub-pathway: coproporphyrinogen-III from 5-aminolevulinate
Step 1 of 4: porphobilinogen synthase (EC 4.2.1.24). Genes: SAMN02910418_01713 (A0A1H4BMN8), BSZ39_03565 (A0A1Q5Q418)
  2 5-aminolevulinate = porphobilinogen + 2 H2O + H(+) [RHEA:24064]
Step 4 of 4: uroporphyrinogen decarboxylase (EC 4.1.1.37). Genes: SAMN02910418_01710 (A0A1H4BM58), hemE (BSZ39_03580, A0A1Q5Q3Z1)
  uroporphyrinogen III + 4 H(+) = coproporphyrinogen III + 4 CO2 [RHEA:19865]
